Organism: Pseudomonas pohangensis. Proteins placed by automatic annotation (unreviewed entries).

Sub-pathway: acetyl-CoA and succinyl-CoA from 3-oxoadipate
Step 1 of 2: 3-oxoadipate CoA-transferase (EC 2.8.3.6). Genes: SAMN05216296_1513 (A0A1H2FDM1), SAMN05216296_1512 (A0A1H2FDV4), SAMN05216296_1718 (A0A1H2FP39), SAMN05216296_1720 (A0A1H2FPD1)
  3-oxoadipate + succinyl-CoA = 3-oxoadipyl-CoA + succinate [RHEA:12048]

Pathway: beta-ketoadipate pathway (aromatic compound metabolism) in Pseudomonas pohangensis.
